DUMP biosynthesis in Rickettsia philipii str. 364D

Class: Pyrimidine metabolism. Proteins placed by automatic annotation (unreviewed entries).

Sub-pathway: dUMP from dCTP (dUTP route)
Step 1 of 2: dCTP deaminase (EC 3.5.4.13). Genes: dcd (RSA_00555, H6PVY0)
  dCTP + H2O + H(+) = dUTP + NH4(+) [RHEA:22680]
Step 2 of 2: dUTP diphosphatase (EC 3.6.1.23). Genes: dut (RSA_03035, H6PTI5)
  dUTP + H2O = dUMP + diphosphate + H(+) [RHEA:10248]
